One subsystem of AGORA2 Escherichia coli ERR2221128, a genome-scale metabolic model of Escherichia coli ERR2221128, version 2.01: 11 reactions and 10 genes.

1. 3-methyl-2-oxobutanoate hydroxymethyltransferase, EC 2.1.2.11
   3-methyl-2-oxobutanoate + H2O + 5,10-Methylenetetrahydrofolate => 2-Dehydropantoate + 5,6,7,8-Tetrahydrofolate  (cytosol)
   Genes: ERR2221128.contigs.RAST.CDS.4921

2. 2 dehydropantoate 2 reductase, EC 1.1.1.169
   2-Dehydropantoate + H+ + NADPH <=> NADP+ + (R)-Pantoate  (cytosol)
   Genes: ERR2221128.contigs.RAST.CDS.1088 or ERR2221128.contigs.RAST.CDS.4216

3. pantothenate synthase, EC 6.3.2.1
   beta-alanine + ATP + (R)-Pantoate => AMP + H+ + (R)-Pantothenate + Diphosphate  (cytosol)
   Genes: ERR2221128.contigs.RAST.CDS.4920

4. Pantothenate Kinase, EC 2.7.1.33
   ATP + (R)-Pantothenate => D-4-Phosphopantothenate + ADP + H+  (cytosol)
   Genes: ERR2221128.contigs.RAST.CDS.12

5. Phosphopantothenate-Cysteine Ligase, EC 6.3.2.-, 6.3.2.5
   D-4-Phosphopantothenate + ATP + L-cysteine => N-((R)-4-Phosphopantothenoyl)-L-cysteine + AMP + H+ + Diphosphate  (cytosol)
   Genes: ERR2221128.contigs.RAST.CDS.1526

6. Phosphopantothenoylcysteine Decarboxylase, EC 4.1.1.36
   N-((R)-4-Phosphopantothenoyl)-L-cysteine + H+ => CO2 + Pantetheine 4-phosphate  (cytosol)
   Genes: ERR2221128.contigs.RAST.CDS.1526 and ERR2221128.contigs.RAST.CDS.1526

7. Phosphopantetheine Adenylyltransferase (Ec 2.7.7.3)
   ATP + H+ + Pantetheine 4-phosphate => Dephospho-CoA + Diphosphate  (cytosol)
   Genes: ERR2221128.contigs.RAST.CDS.1531

8. Dephospho Coenzyme A Kinase, EC 2.7.1.24
   ATP + Dephospho-CoA => ADP + CoA + H+  (cytosol)
   Genes: ERR2221128.contigs.RAST.CDS.4887

9. (R)-4-Phosphopantothenate:L-Cysteine Ligase Ec:6.3.2.5
   D-4-Phosphopantothenate + CTP + L-cysteine => N-((R)-4-Phosphopantothenoyl)-L-cysteine + CMP + H+ + Diphosphate  (cytosol)
   Genes: ERR2221128.contigs.RAST.CDS.1526

10. acyl-carrier protein synthase, EC 2.7.8.7
   apoprotein + CoA => acyl carrier protein + H+ + adenosine 3,5-bismonophosphate(4-)  (cytosol)
   Genes: ERR2221128.contigs.RAST.CDS.3057

11. [acyl-carrier-protein] phosphodiesterase, EC 3.1.4.14
   acyl carrier protein + H2O => apoprotein + H+ + Pantetheine 4-phosphate  (cytosol)
   Genes: ERR2221128.contigs.RAST.CDS.4237

Subsystem: CoA synthesis